# Cell wall organisation > lignin > monolignol conjugation and polymerization

Organism: Salvia bowleyana
Source: MapMan bin assignment (PLAZA 5.0)

Cell wall organisation > lignin > monolignol conjugation and polymerization > lignin laccase (6):
- SalBow1G2582
- SalBow2G0804
- SalBow4G0875
- SalBow4G1345
- SalBow5G4075
- SalBow6G2496

Cell wall organisation > lignin > monolignol conjugation and polymerization > lignin peroxidase (3):
- SalBow8G1078
- SalBow8G0365
- SalBow8G3849

Identifier: 21.6.2
Parent bin: Cell wall organisation > lignin
Child terms with annotated genes: Cell wall organisation > lignin > monolignol conjugation and polymerization > lignin laccase (6); Cell wall organisation > lignin > monolignol conjugation and polymerization > lignin peroxidase (3)
